adenine and adenosine salvage VI

Organism: Ananas comosus
Source: PineappleCyc enzyme list, placed on PMN pathways by enzyme name (computationally predicted pathway/genome database)

Identifier: PWY-6619
Pathway class: Adenine and Adenosine Salvage
Evidence in the reference record: computational

Summary (from the reference record of this pathway):
Adenosine nucleotides can be synthesized de novo. In that route AMP (AMP) is synthesized via inosine-5'-phosphate (IMP) and adenylo-succinate, which is converted to AMP by the action of adenylosuccinate lyase (see adenosine nucleotides de novo biosynthesis). Note that the free base adenine or the ribonucleoside adenosine are not produced via the de novo pathway. Many organisms can also recycle adenosine nucleotides by a combination of degradation and salvage pathways. The degradation pathways are responsible for the conversion of the nucleotides to the nucleoside (adenosine) and free base form (adenine), and further degradation to compounds that can be catabolized to basic building blocks (for example, see adenosine nucleotides degradation II). However, both adenosine and adenine can be salvaged by certain enzymes, and be converted back to nucleotide form. The enzyme adenosine kinase (EC 2.7.1.20) can phosphorylate adenosine directly to the mono-nucleotide AMP. The enzyme has been described in bacteria, yeast, plants and animals [PMID 5092557, 8577746, 11115893, 16511094, 17869216, 19329636]. Other routes from adenosine to AMP involve two steps, and are described in adenine and adenosine salvage I and adenine and adenosine salvage II. Either of these routes enables the organism to salvage the degradation products of adenosine nucleotides, and recycle them back to nucleotide form.

Reactions in order:
1. adenosine + ATP => H+ + AMP + ADP (EC 2.7.1.20; ADENOSINE-KINASE-RXN)
   enzyme: adenosine kinase, encoded by Aco027978, Aco007729

Genes (2): Aco027978, Aco007729
